Phenylalanine, tyrosine and tryptophan biosynthesis in Chimaeribacter arupi
Subsystem of 2060066.9 (emmamglass/ProbioticsAndWomensHealth), a genome-scale metabolic model of Chimaeribacter arupi. It holds 21 reactions and 41 genes.
The model file names no subsystems; reactions are grouped by the subsystem or pathway that their identifiers have in BiGG, VMH, KEGG or MetaCyc, so a group may be only a fragment of its pathway.
The model names genes by KEGG entries, such as smaf:D781_2019. These are probably homologs, not this organism's own genes.

1. Dahpsyn-Rxn.N, EC 2.5.1.54, 4.1.2.15
   D-Erythrose4-phosphate + H2O + Phosphoenolpyruvate → DAHP + Phosphate  (cytosol)
   Genes: smaf:D781_2019 or lax:APT61_15960 or smar:SM39_0179 or kim:G3T16_16335

2. 3-Dehydroquinate-Synthase-Rxn.D, EC 4.2.3.4
   DAHP → Phosphate + 5-Dehydroquinate  (cytosol)
   Genes: rsi:Runsl_2393 or srz:AXX16_0809

3. 3-DEHYDROQUINATE-DEHYDRATASE-RXN, EC 4.2.1.10
   5-Dehydroquinate ⇌ 3-Dehydroshikimate + H2O  (cytosol)
   Genes: yru:BD65_1553 or mthi:C7M52_01210

4. Shikimate 5-Dehydrogenase, EC 1.1.1.25, 1.1.1.282
   Shikimate + NADP ⇌ NADPH + H+ + 3-Dehydroshikimate  (cytosol)
   Genes: spe:Spro_4506 or ptp:RCA23_c30470

5. L-Arogenate hydro-lyase (decarboxylating), EC 4.2.1.51, 4.2.1.91
   Pretyrosine + H+ → H2O + CO2 + L-Phenylalanine  (cytosol)
   Genes: bop:AXW83_19590 or peg:E5R92_00700 or rhz:RHPLAN_60260 or pla:Plav_0286 or psea:WY02_02700 or cvi:CV_0224 or sacg:FDZ84_20540 or bra:BRADO3810 or yen:YE0852 or pfac:PFJ30894_02033 or vfi:VF_1270 or pfz:AV641_12280 or haa:A5892_18630

6. ATP:shikimate 3-phosphotransferase, EC 2.7.1.71
   ATP + Shikimate ⇌ 3-phosphoshikimate + ADP + H+  (cytosol)
   Genes: slq:M495_04340 or yal:AT01_2700

7. 3-Phosphoshikimate 1-Carboxyvinyltransferase, EC 2.5.1.19
   Phosphoenolpyruvate + 3-phosphoshikimate → Phosphate + 5-O--1-Carboxyvinyl-3-phosphoshikimate  (cytosol)
   Genes: smar:SM39_1161

8. Chorismate Synthase, EC 4.2.3.5
   5-O--1-Carboxyvinyl-3-phosphoshikimate → Phosphate + Chorismate  (cytosol)
   Genes: clap:NCTC11466_01257 or brv:CFK39_00005 or lbq:CKQ53_16960

9. ANS, EC 4.1.3.27
   L-Glutamine + Chorismate → Pyruvate + L-Glutamate + H+ + Anthranilate  (cytosol)
   Genes: yma:DA391_10875 or palh:B1H58_16860

10. ANPRT, EC 2.4.2.18
   Anthranilate + PRPP → N-5-phosphoribosyl-anthranilate + PPi + H+  (cytosol)
   Genes: aat:D11S_1373 or daa:AKL17_1428 or smar:SM39_2138 or reh:H16_A0356

11. Pra Isomerase, EC 5.3.1.24
   N-5-phosphoribosyl-anthranilate ⇌ 1-(2-carboxyphenylamino)-1-deoxyribulose 5-phosphate  (cytosol)
   Genes: serm:CLM71_12605

12. 1-(2-Carboxyphenylamino)-1-deoxy-D-ribulose-5-phosphate, EC 4.1.1.48
   1-(2-carboxyphenylamino)-1-deoxyribulose 5-phosphate + H+ → H2O + CO2 + Indoleglycerol phosphate  (cytosol)
   Genes: serm:CLM71_12605

13. (1S,2R)-1-C-(Indol-3-Yl)Glycerol 3-Phosphate D-Glyceraldehyde-3-Phosphate-Lyase, EC 4.1.2.8, 4.2.1.20
   Indoleglycerol phosphate ⇌ indol + Glyceraldehyde3-phosphate  (cytosol)
   Genes: spe:Spro_2672 or spe:Spro_2671

14. L-Serine hydro-lyase (adding indoleglycerol-phosphate), EC 4.2.1.122, 4.2.1.20
   L-Serine + indol → L-Tryptophan + H2O  (cytosol)
   Genes: spe:Spro_2672 or spe:Spro_2671

15. Chorismate Pyruvate-Lyase (Amino-Accepting; Anthranilate-Forming), EC 4.1.3.27
   NH3 + Chorismate → H2O + Pyruvate + H+ + Anthranilate  (cytosol)
   Genes: yma:DA391_10875 or palh:B1H58_16860

16. Chorismate Mutase, EC 5.4.99.5
   Chorismate → Prephenate  (cytosol)
   Genes: ssur:ATE40_000890 or yen:YE0852

17. Prephenate Dehydratase, EC 4.2.1.51, 4.2.1.91
   Prephenate + H+ → H2O + CO2 + Phenylpyruvate  (cytosol)
   Genes: bop:AXW83_19590 or peg:E5R92_00700 or rhz:RHPLAN_60260 or pla:Plav_0286 or psea:WY02_02700 or cvi:CV_0224 or sacg:FDZ84_20540 or bra:BRADO3810 or yen:YE0852 or pfac:PFJ30894_02033 or vfi:VF_1270 or pfz:AV641_12280 or haa:A5892_18630

18. L-arogenate:2-oxoglutarate aminotransferase, EC 2.6.1.57, 2.6.1.78
   Oxaloacetate + Pretyrosine ⇌ L-Aspartate + Prephenate  (cytosol)
   Genes: squ:E4343_18560

19. Prephenate Dehydrogenase, EC 1.3.1.12
   NAD + Prephenate → NADH + CO2 + p-hydroxyphenylpyruvate  (cytosol)
   Genes: ssur:ATE40_000890

20. Shikimate:Pyrroloquinoline-Quinone 3-Oxidoreductase, EC 1.1.5.8, 1.1.99.25
   Pyrroloquinoline-quinone + Shikimate → PQQH2 + 3-Dehydroshikimate  (cytosol)
   Genes: cmw:AFK63_14050

21. Quinate:Pyrroloquinoline-Quinone 3-Oxidoreductase, EC 1.1.5.8, 1.1.99.25
   Quinate + Pyrroloquinoline-quinone → 5-Dehydroquinate + PQQH2  (cytosol)
   Genes: cmw:AFK63_14050